Pinene, camphor and geraniol degradation - Sulfitobacter sp. SK012
KEGG pathway sulz00907
Organism: Sulfitobacter sp. SK012 (Prokaryotes > Bacteria > Alphaproteobacteria > Sulfitobacter)
Projected from a reference pathway through KEGG orthologs, so not all of it need apply to this organism.
Class: Metabolism > Metabolism of terpenoids and polyketides

Reactions:
* 3-Hydroxy-3-(4-methylpent-3-en-1-yl)glutaryl-CoA => 7-Methyl-3-oxo-6-octenoyl-CoA. 3-Hydroxy-3-(4-methylpent-3-en-1-yl)glutaryl-CoA <=> 7-Methyl-3-oxo-6-octenoyl-CoA + Acetate (R08090, EC 4.1.3.4). Catalysed by hydroxymethylglutaryl-CoA lyase: C1J03_08600.
* (2E)-5-Methylhexa-2,4-dienoyl-CoA => 3-Hydroxy-5-methylhex-4-enoyl-CoA. (2E)-5-Methylhexa-2,4-dienoyl-CoA + H2O <=> 3-Hydroxy-5-methylhex-4-enoyl-CoA (R08093, EC 4.2.1.17). Catalysed by 3-hydroxyacyl-CoA dehydrogenase / enoyl-CoA hydratase / 3-hydroxybutyryl-CoA epimerase: C1J03_04790.
* 3-Hydroxy-5-methylhex-4-enoyl-CoA => 5-Methyl-3-oxo-4-hexenoyl-CoA. 3-Hydroxy-5-methylhex-4-enoyl-CoA + NAD+ <=> 5-Methyl-3-oxo-4-hexenoyl-CoA + NADH + H+ (R08094, EC 1.1.1.35). Catalysed by 3-hydroxyacyl-CoA dehydrogenase / enoyl-CoA hydratase / 3-hydroxybutyryl-CoA epimerase: C1J03_04790.
* cis-2-Methyl-5-isopropylhexa-2,5-dienoyl-CoA => 3-Hydroxy-2,6-dimethyl-5-methylene-heptanoyl-CoA. cis-2-Methyl-5-isopropylhexa-2,5-dienoyl-CoA + H2O <=> 3-Hydroxy-2,6-dimethyl-5-methylene-heptanoyl-CoA (R06411, EC 4.2.1.17). Catalysed by 3-hydroxyacyl-CoA dehydrogenase / enoyl-CoA hydratase / 3-hydroxybutyryl-CoA epimerase: C1J03_04790.
* trans-2-Methyl-5-isopropylhexa-2,5-dienoyl-CoA => 3-Hydroxy-2,6-dimethyl-5-methylene-heptanoyl-CoA. trans-2-Methyl-5-isopropylhexa-2,5-dienoyl-CoA + H2O <=> 3-Hydroxy-2,6-dimethyl-5-methylene-heptanoyl-CoA (R06412, EC 4.2.1.17). Catalysed by 3-hydroxyacyl-CoA dehydrogenase / enoyl-CoA hydratase / 3-hydroxybutyryl-CoA epimerase: C1J03_04790.
